Peptidoglycan biosynthesis in Neolewinella xylanilytica

Class: Cell wall biogenesis. Proteins placed by automatic annotation (unreviewed entries).

Member: D-alanine--D-alanine ligase (EC 6.3.2.4). Genes: ddl (CLV84_0734, A0A2S6I8H7)
  2 D-alanine + ATP = D-alanyl-D-alanine + ADP + phosphate + H(+) [RHEA:11224]
Member: UDP-N-acetylmuramate dehydrogenase (EC 1.3.1.98). Genes: murB (CLV84_1289, A0A2S6I9Z9)
  UDP-N-acetyl-alpha-D-muramate + NADP(+) = UDP-N-acetyl-3-O-(1-carboxyvinyl)-alpha-D-glucosamine + NADPH + H(+) [RHEA:12248]
Member: glutamate racemase (EC 5.1.1.3). Genes: murI (CLV84_1374, A0A2S6IA79)
  L-glutamate = D-glutamate [RHEA:12813]
Member: UDP-N-acetylmuramoyl-L-alanine--D-glutamate ligase (EC 6.3.2.9). Genes: murD (CLV84_2937, A0A2S6I4C0)
  UDP-N-acetyl-alpha-D-muramoyl-L-alanine + D-glutamate + ATP = UDP-N-acetyl-alpha-D-muramoyl-L-alanyl-D-glutamate + ADP + phosphate + H(+) [RHEA:16429]
Member: UDP-N-acetylglucosamine 1-carboxyvinyltransferase (EC 2.5.1.7). Genes: murA (CLV84_3100, A0A2S6I513)
  phosphoenolpyruvate + UDP-N-acetyl-alpha-D-glucosamine = UDP-N-acetyl-3-O-(1-carboxyvinyl)-alpha-D-glucosamine + phosphate [RHEA:18681]
Member: UDP-N-acetylmuramate--L-alanine ligase (EC 6.3.2.8). Genes: murC (CLV84_2940, A0A2S6I4D9)
  UDP-N-acetyl-alpha-D-muramate + L-alanine + ATP = UDP-N-acetyl-alpha-D-muramoyl-L-alanine + ADP + phosphate + H(+) [RHEA:23372]
Member: UDP-N-acetylmuramoyl-L-alanyl-D-glutamate--2,6-diaminopimelate ligase (EC 6.3.2.13). Genes: murE (CLV84_2935, A0A2S6I4B4)
  UDP-N-acetyl-alpha-D-muramoyl-L-alanyl-D-glutamate + meso-2,6-diaminopimelate + ATP = UDP-N-acetyl-alpha-D-muramoyl-L-alanyl-gamma-D-glutamyl-meso-2,6-diaminopimelate + ADP + phosphate + H(+) [RHEA:23676]
Member: UDP-N-acetylmuramoyl-tripeptide--D-alanyl-D-alanine ligase (EC 6.3.2.10). Genes: murF (CLV84_3828, A0A2S6I138)
  D-alanyl-D-alanine + UDP-N-acetyl-alpha-D-muramoyl-L-alanyl-gamma-D-glutamyl-meso-2,6-diaminopimelate + ATP = UDP-N-acetyl-alpha-D-muramoyl-L-alanyl-gamma-D-glutamyl-meso-2,6-diaminopimeloyl-D-alanyl-D-alanine + ADP + phosphate + H(+) [RHEA:28374]
Member: phospho-N-acetylmuramoyl-pentapeptide-transferase (EC 2.7.8.13). Genes: mraY (CLV84_2936, A0A2S6I4K5)
  UDP-N-acetyl-alpha-D-muramoyl-L-alanyl-gamma-D-glutamyl-meso-2,6-diaminopimeloyl-D-alanyl-D-alanine + di-trans,octa-cis-undecaprenyl phosphate = di-trans,octa-cis-undecaprenyl diphospho-N-acetyl-alpha-D-muramoyl-L-alanyl-D-glutamyl-meso-2,6-diaminopimeloyl-D-alanyl-D-alanine + UMP [RHEA:28386]
Member: undecaprenyldiphospho-muramoylpentapeptide beta-N-acetylglucosaminyltransferase (EC 2.4.1.227). Genes: murG (CLV84_2939, A0A2S6I4B2)
  di-trans,octa-cis-undecaprenyl diphospho-N-acetyl-alpha-D-muramoyl-L-alanyl-D-glutamyl-meso-2,6-diaminopimeloyl-D-alanyl-D-alanine + UDP-N-acetyl-alpha-D-glucosamine = di-trans,octa-cis-undecaprenyl diphospho-[N-acetyl-alpha-D-glucosaminyl-(1->4)]-N-acetyl-alpha-D-muramoyl-L-alanyl-D-glutamyl-meso-2,6-diaminopimeloyl-D-alanyl-D-alanine + UDP + H(+) [RHEA:31227]
